Organism: Propionibacterium cyclohexanicum. Proteins placed by automatic annotation (unreviewed entries).

Sub-pathway: glycine from L-serine
Step 1 of 1: glycine hydroxymethyltransferase (EC 2.1.2.1). Genes: glyA (SAMN05443377_11645, A0A1H9SVT2)
  (6R)-5,10-methylene-5,6,7,8-tetrahydrofolate + glycine + H2O = (6S)-5,6,7,8-tetrahydrofolate + L-serine [RHEA:15481]

Pathway: glycine biosynthesis (amino-acid biosynthesis) in Propionibacterium cyclohexanicum.
